IMP biosynthesis via de novo pathway in Corynebacterium resistens DSM 45100

Class: Purine metabolism. Proteins placed by automatic annotation (unreviewed entries).

Sub-pathway: IMP from 5-formamido-1-(5-phospho-D-ribosyl)imidazole-4-carboxamide
Step 1 of 1: IMP cyclohydrolase (EC 3.5.4.10); phosphoribosylaminoimidazolecarboxamide formyltransferase (EC 2.1.2.3). Genes: purH (CRES_1682, F8E0V5)
  IMP + H2O = 5-formamido-1-(5-phospho-D-ribosyl)imidazole-4-carboxamide [RHEA:18445]
  (6R)-10-formyltetrahydrofolate + 5-amino-1-(5-phospho-beta-D-ribosyl)imidazole-4-carboxamide = 5-formamido-1-(5-phospho-D-ribosyl)imidazole-4-carboxamide + (6S)-5,6,7,8-tetrahydrofolate [RHEA:22192]

Sub-pathway: N(1)-(5-phospho-D-ribosyl)glycinamide from 5-phospho-alpha-D-ribose 1-diphosphate
Step 1 of 2: amidophosphoribosyltransferase (EC 2.4.2.14). Genes: purF (CRES_0119, F8E133)
  5-phospho-beta-D-ribosylamine + L-glutamate + diphosphate = 5-phospho-alpha-D-ribose 1-diphosphate + L-glutamine + H2O [RHEA:14905]
Step 2 of 2: phosphoribosylamine--glycine ligase (EC 6.3.4.13). Genes: purD (CRES_0134, F8E1J2)
  5-phospho-beta-D-ribosylamine + glycine + ATP = N(1)-(5-phospho-beta-D-ribosyl)glycinamide + ADP + phosphate + H(+) [RHEA:17453]

Sub-pathway: N(2)-formyl-N(1)-(5-phospho-D-ribosyl)glycinamide from N(1)-(5-phospho-D-ribosyl)glycinamide (10-formyl THF route)
Step 1 of 1: phosphoribosylglycinamide formyltransferase 1 (EC 2.1.2.2). Genes: purN (CRES_1683, F8E0V6)
  N(1)-(5-phospho-beta-D-ribosyl)glycinamide + (6R)-10-formyltetrahydrofolate = N(2)-formyl-N(1)-(5-phospho-beta-D-ribosyl)glycinamide + (6S)-5,6,7,8-tetrahydrofolate + H(+) [RHEA:15053]

Sub-pathway: N(2)-formyl-N(1)-(5-phospho-D-ribosyl)glycinamide from N(1)-(5-phospho-D-ribosyl)glycinamide (formate route)
Step 1 of 1: phosphoribosylglycinamide formyltransferase 2 (EC 6.3.1.21). Genes: purT (CRES_0271, F8E2T6)
  N(1)-(5-phospho-beta-D-ribosyl)glycinamide + formate + ATP = N(2)-formyl-N(1)-(5-phospho-beta-D-ribosyl)glycinamide + ADP + phosphate + H(+) [RHEA:24829]

Sub-pathway: 5-amino-1-(5-phospho-D-ribosyl)imidazole from N(2)-formyl-N(1)-(5-phospho-D-ribosyl)glycinamide
Step 1 of 2: phosphoribosylformylglycinamidine synthase (EC 6.3.5.3). Genes: purL (CRES_0122, F8E136), purS (CRES_0124, F8E138)
  N(2)-formyl-N(1)-(5-phospho-beta-D-ribosyl)glycinamide + L-glutamine + ATP + H2O = 2-formamido-N(1)-(5-O-phospho-beta-D-ribosyl)acetamidine + L-glutamate + ADP + phosphate + H(+) [RHEA:17129]
Step 1 of 2: phosphoribosylformylglycinamidine synthase (EC 6.3.5.3); glutaminase (EC 3.5.1.2). Genes: purQ (CRES_0123, F8E137)
  N(2)-formyl-N(1)-(5-phospho-beta-D-ribosyl)glycinamide + L-glutamine + ATP + H2O = 2-formamido-N(1)-(5-O-phospho-beta-D-ribosyl)acetamidine + L-glutamate + ADP + phosphate + H(+) [RHEA:17129]
  L-glutamine + H2O = L-glutamate + NH4(+) [RHEA:15889]
Step 2 of 2: phosphoribosylformylglycinamidine cyclo-ligase (EC 6.3.3.1). Genes: purM (CRES_0118, F8E132)
  2-formamido-N(1)-(5-O-phospho-beta-D-ribosyl)acetamidine + ATP = 5-amino-1-(5-phospho-beta-D-ribosyl)imidazole + ADP + phosphate + H(+) [RHEA:23032]

Sub-pathway: 5-amino-1-(5-phospho-D-ribosyl)imidazole-4-carboxylate from 5-amino-1-(5-phospho-D-ribosyl)imidazole (N5-CAIR route)
Step 1 of 2: 5-(carboxyamino)imidazole ribonucleotide synthase (EC 6.3.4.18). Genes: purK (CRES_1749, F8E1E9)
  5-amino-1-(5-phospho-beta-D-ribosyl)imidazole + hydrogencarbonate + ATP = 5-carboxyamino-1-(5-phospho-D-ribosyl)imidazole + ADP + phosphate + 2 H(+) [RHEA:19317]
Step 2 of 2: 5-(carboxyamino)imidazole ribonucleotide mutase (EC 5.4.99.18). Genes: purE (CRES_1748, F8E1E8)
  5-carboxyamino-1-(5-phospho-D-ribosyl)imidazole + H(+) = 5-amino-1-(5-phospho-D-ribosyl)imidazole-4-carboxylate [RHEA:13193]

Sub-pathway: 5-amino-1-(5-phospho-D-ribosyl)imidazole-4-carboxamide from 5-amino-1-(5-phospho-D-ribosyl)imidazole-4-carboxylate
Step 1 of 2: phosphoribosylaminoimidazolesuccinocarboxamide synthase (EC 6.3.2.6). Genes: purC (CRES_0127, F8E141)
  5-amino-1-(5-phospho-D-ribosyl)imidazole-4-carboxylate + L-aspartate + ATP = (2S)-2-[5-amino-1-(5-phospho-beta-D-ribosyl)imidazole-4-carboxamido]succinate + ADP + phosphate + 2 H(+) [RHEA:22628]
Step 2 of 2: adenylosuccinate lyase (EC 4.3.2.2). Genes: purB (CRES_0132, F8E1J0)
  N(6)-(1,2-dicarboxyethyl)-AMP = fumarate + AMP [RHEA:16853]
  (2S)-2-[5-amino-1-(5-phospho-beta-D-ribosyl)imidazole-4-carboxamido]succinate = 5-amino-1-(5-phospho-beta-D-ribosyl)imidazole-4-carboxamide + fumarate [RHEA:23920]
